Organism: Zea mays
Source: MapMan bin assignment (MapMan store resource 537)

Genes assigned to this bin (2):
- LOC103631855 (probable proline transporter 2)
- LOC103650866 (proline transporter 1)

MapMan bin: Solute transport > carrier-mediated transport > APC superfamily > AAAP family > proline transporter (ProT)
Identifier: 24.2.3.4.3
Parent bin: Solute transport > carrier-mediated transport > APC superfamily > AAAP family
